L-phenylalanine degradation in Phreatobacter cathodiphilus

Class: Amino-acid degradation. Proteins placed by automatic annotation (unreviewed entries).

Sub-pathway: acetoacetate and fumarate from L-phenylalanine
Step 4 of 6: homogentisate 1,2-dioxygenase (EC 1.13.11.5). Genes: hmgA (C6569_06030, A0A2S0N913)
  homogentisate + O2 = 4-maleylacetoacetate + H(+) [RHEA:15449]

Not placed at a step:
Other members. Genes: fahA (C6569_03250, A0A2S0NHD8)
